EMBL GEMs Eubacterium coprostanoligenes ATCC 51222: Nucleotide Salvage Pathway
Organism: Eubacterium coprostanoligenes ATCC 51222
73 reactions and 23 genes.
The model file names no subsystems; reactions are grouped by the subsystem or pathway that their identifiers have in BiGG, VMH, KEGG or MetaCyc, so a group may be only a fragment of its pathway.

reaction | equation | compartment | EC | gene rule | PMID
ADK1: Adenylate kinase | AMP + ATP <=> 2 ADP | cytosol | 2.7.4.3 | WP_078768209.1 | -
ADK3: Adentylate kinase (GTP) | AMP + GTP <=> ADP + GDP | cytosol | 2.7.4.4 | WP_078768209.1 | -
ADNK1: Adenosine kinase | Adenosine + ATP => ADP + AMP + H+ | cytosol | 2.7.1.74 | WP_078768209.1 | -
AP4AS: Ap4A synthetase | 2 ATP + H+ => P1,P4-Bis(5'-adenosyl) tetraphosphate + Diphosphate | cytosol | 2.7.7 | WP_078768284.1 | -
AP4AH: Ap4A hydrolase | P1,P4-Bis(5'-adenosyl) tetraphosphate + H2O => 2 ADP + 2 H+ | cytosol | 3.6.1.41 | - | -
ATPHs: ATP amine hydrolysis (spontaneous) | ATP + H+ + H2O => ITP + Ammonium | cytosol | 3.5.4.18 | none (spontaneous) | -
ADK4: Adentylate kinase (ITP) | AMP + ITP <=> ADP + IDP | cytosol | - | WP_078768209.1 | -
NTP10: Nucleoside-triphosphatase (ITP) | H2O + ITP => H+ + IDP + Phosphate | cytosol | 3.6.1.5 | WP_078768459.1 | -
NTPP9: Nucleoside triphosphate pyrophosphorylase (itp) | H2O + ITP => H+ + IMP + Diphosphate | cytosol | 3.6.1.8 | WP_078768022.1 or WP_078768263.1 | -
CYTK1: Cytidylate kinase (CMP) | ATP + CMP <=> ADP + CDP | cytosol | 2.7.4.25 | WP_078768080.1 | -
NDPK3: Nucleoside-diphosphate kinase (ATP:CDP) | ATP + CDP <=> ADP + CTP | cytosol | 2.7.4.6 | WP_078768209.1 | -
NTP5: Nucleoside-triphosphatase (CTP) | CTP + H2O => CDP + H+ + Phosphate | cytosol | 3.6.1.5 | WP_078768459.1 | -
RNDR3: Ribonucleoside-diphosphate reductase (CDP) | CDP + Reduced thioredoxin => DCDP + H2O + Oxidized thioredoxin | cytosol | 1.17.4.1 | WP_078768608.1 | -
CYTK2: Cytidylate kinase (dCMP) | ATP + DCMP <=> ADP + DCDP | cytosol | 2.7.4.25 | WP_078768080.1 | -
NDPK7: Nucleoside-diphosphate kinase (ATP:dCDP) | ATP + DCDP <=> ADP + DCTP | cytosol | 2.7.4.6 | WP_078768209.1 | -
NTPP3: Nucleoside triphosphate pyrophosphorylase (dctp) | DCTP + H2O => DCMP + H+ + Diphosphate | cytosol | 3.6.1.65 | WP_078768022.1 | -
NTD3: 5'-nucleotidase (dCMP) | DCMP + H2O => Deoxycytidine + Phosphate | cytosol | 3.1.3.89 | WP_078767789.1 | -
NTPP4: Nucleoside triphosphate pyrophosphorylase (ctp) | CTP + H2O => CMP + H+ + Diphosphate | cytosol | 3.6.1.8 | WP_078768022.1 | -
RNTR3: Ribonucleoside triphosphate reductase  CTP | CTP + Reduced thioredoxin => DCTP + H2O + Oxidized thioredoxin | cytosol | 1.17.4.2 | WP_078768860.1 | -
GTPHs: GTP amine hydrolysis (spontaneous) | GTP + H+ + H2O => Ammonium + XTP | cytosol | - | none (spontaneous) | -
NTPP11: Nucleoside triphosphate pyrophosphorylase (xtp) | H2O + XTP => H+ + Diphosphate + Xanthosine 5'-phosphate | cytosol | 3.6.1.66 | WP_078768263.1 | -
NDPK1: Nucleoside-diphosphate kinase (ATP:GDP) | ATP + GDP <=> ADP + GTP | cytosol | 2.7.4.6 | WP_078768209.1 | -
NDPK2: Nucleoside-diphosphate kinase (ATP:UDP) | ATP + UDP <=> ADP + UTP | cytosol | 2.7.4.6 | WP_078768209.1 | -
NTPP8: Nucleoside triphosphate pyrophosphorylase (utp) | H2O + UTP => H+ + Diphosphate + UMP | cytosol | 3.6.1.8 | WP_078768022.1 | -
NTD2: 5'-nucleotidase (UMP) | H2O + UMP => Phosphate + Uridine | cytosol | 3.1.3.5 | WP_078768068.1 or WP_078769050.1 | -
URIK2: Uridine kinase (GTP:Uridine) | GTP + Uridine => GDP + H+ + UMP | cytosol | 2.7.1.48 | - | -
UMPK: UMP kinase | ATP + UMP <=> ADP + UDP | cytosol | 2.7.4.4 | WP_078768002.1 or WP_078768080.1 | -
RNTR4: Ribonucleoside triphosphate reductase  UTP | Reduced thioredoxin + UTP => DUTP + H2O + Oxidized thioredoxin | cytosol | 1.17.4.2 | WP_078768860.1 | -
DUTPDP: DUTP diphosphatase | DUTP + H2O => DUMP + H+ + Diphosphate | cytosol | 3.6.1.23 | WP_078768133.1 | -
NTD1: 5'-nucleotidase (dUMP) | DUMP + H2O => Deoxyuridine + Phosphate | cytosol | 3.1.3.89 | WP_078767789.1 or WP_078768068.1 or WP_078769050.1 | -
DURIPP: Deoxyuridine phosphorylase | Deoxyuridine + Phosphate <=> 2-Deoxy-D-ribose 1-phosphate + Uracil | cytosol | 2.4.2.4 | WP_078768176.1 | -
PUNP2: Purine-nucleoside phosphorylase (Deoxyadenosine) | Deoxyadenosine + Phosphate <=> 2-Deoxy-D-ribose 1-phosphate + Adenine | cytosol | 2.4.2.1 | WP_078768176.1 | -
PUNP4: Purine-nucleoside phosphorylase (Deoxyguanosine) | Deoxyguanosine + Phosphate <=> 2-Deoxy-D-ribose 1-phosphate + Guanine | cytosol | 2.4.2.4 | WP_078768176.1 | -
PUNP6: Purine-nucleoside phosphorylase (Deoxyinosine) | Deoxyinosine + Phosphate <=> 2-Deoxy-D-ribose 1-phosphate + Hypoxanthine | cytosol | 2.4.2.4 | WP_078768176.1 | -
HXPRT: Hypoxanthine phosphoribosyltransferase (Hypoxanthine) | Hypoxanthine + 5-Phospho-alpha-D-ribose 1-diphosphate => IMP + Diphosphate | cytosol | 2.4.2.8 | WP_078768610.1 | -
PUNP5: Purine-nucleoside phosphorylase (Inosine) | Inosine + Phosphate <=> Hypoxanthine + Alpha-D-Ribose 1-phosphate | cytosol | 2.4.2.15 | WP_078768176.1 | -
PUNP1: Purine-nucleoside phosphorylase (Adenosine) | Adenosine + Phosphate <=> Adenine + Alpha-D-Ribose 1-phosphate | cytosol | 2.4.2.1 | WP_078768176.1 | -
ADPT: Adenine phosphoribosyltransferase | Adenine + 5-Phospho-alpha-D-ribose 1-diphosphate => AMP + Diphosphate | cytosol | 2.4.2.8 | WP_078768040.1 | -
PUNP3: Purine-nucleoside phosphorylase (Guanosine) | Guanosine + Phosphate <=> Guanine + Alpha-D-Ribose 1-phosphate | cytosol | 2.4.2.15 | WP_078768176.1 | -
GUAPRT: Guanine phosphoribosyltransferase | Guanine + 5-Phospho-alpha-D-ribose 1-diphosphate => GMP + Diphosphate | cytosol | 2.4.2.8 | WP_078768040.1 or WP_078768610.1 | -
GK1: Guanylate kinase (GMP:ATP) | ATP + GMP <=> ADP + GDP | cytosol | 2.7.4.8 | WP_078768450.1 | -
PUNP7: Purine-nucleoside phosphorylase (Xanthosine) | Phosphate + Xanthosine <=> Alpha-D-Ribose 1-phosphate + Xanthine | cytosol | 2.4.2.1 | WP_078768176.1 | -
XPPT: Xanthine phosphoribosyltransferase | 5-Phospho-alpha-D-ribose 1-diphosphate + Xanthine => Diphosphate + Xanthosine 5'-phosphate | cytosol | 2.4.2.8 | WP_078768615.1 | -
UPPRT: Uracil phosphoribosyltransferase | 5-Phospho-alpha-D-ribose 1-diphosphate + Uracil => Diphosphate + UMP | cytosol | 2.4.2.9 | WP_078768152.1 | -
TMDS: Thymidylate synthase | DUMP + 5,10-Methylenetetrahydrofolate => 7,8-Dihydrofolate + DTMP | cytosol | 2.1.1.45 | WP_078768757.1 | -
DTMPK: DTMP kinase | ATP + DTMP <=> ADP + DTDP | cytosol | 2.7.4.9 | WP_078768427.1 | -
NDPK4: Nucleoside-diphosphate kinase (ATP:dTDP) | ATP + DTDP <=> ADP + DTTP | cytosol | 2.7.4.6 | WP_078768209.1 | -
NTPP7: Nucleoside triphosphate pyrophosphorylase (dttp) | DTTP + H2O => DTMP + H+ + Diphosphate | cytosol | 3.6.1.19 | WP_078768022.1 | -
NTD5: 5'-nucleotidase (dTMP) | DTMP + H2O => Phosphate + Thymidine | cytosol | 3.1.3.89 | WP_078767789.1 or WP_078768068.1 or WP_078769050.1 | -
TMDK1: Thymidine kinase (ATP:thymidine) | ATP + Thymidine => ADP + DTMP + H+ | cytosol | 2.7.1.21 | - | -
URIDK2r: Uridylate kinase (dUMP) | ATP + DUMP <=> ADP + DUDP | cytosol | 2.7.4.9 | WP_078768002.1 or WP_078768080.1 | -
NDPK6: Nucleoside-diphosphate kinase (ATP:dUDP) | ATP + DUDP <=> ADP + DUTP | cytosol | 2.7.4.6 | WP_078768209.1 | -
NNATr: Nicotinate-nucleotide adenylyltransferase | ATP + H+ + Nicotinate D-ribonucleotide <=> Deamino-NAD+ + Diphosphate | cytosol | 2.7.7.18 | WP_078768261.1 | -
NTP3: Nucleoside-triphosphatase (GTP) | GTP + H2O => GDP + H+ + Phosphate | cytosol | 3.6.5.6 | WP_078768459.1 | -
NTPP2: Nucleoside triphosphate pyrophosphorylase (gtp) | GTP + H2O => GMP + H+ + Diphosphate | cytosol | 3.6.1.8 | WP_078768022.1 | -
NTPP6: Nucleoside triphosphate pyrophosphorylase (atp) | ATP + H2O => AMP + H+ + Diphosphate | cytosol | 3.6.1.8 | WP_078768022.1 | -
RNDR1: Ribonucleoside-diphosphate reductase (ADP) | ADP + Reduced thioredoxin => DADP + H2O + Oxidized thioredoxin | cytosol | 1.17.4.1 | WP_078768608.1 | -
DADK: Deoxyadenylate kinase | ATP + DAMP <=> ADP + DADP | cytosol | 2.7.4.3 | WP_078768209.1 | -
NDPK8: Nucleoside-diphosphate kinase (ATP:dADP) | ATP + DADP <=> ADP + DATP | cytosol | 2.7.4.6 | WP_078768209.1 | -
DATPHs: DATP amine hydrolysis (spontaneous) | DATP + H+ + H2O => DITP + Ammonium | cytosol | - | none (spontaneous) | -
NTPP10: Nucleoside triphosphate pyrophosphorylase (ditp) | DITP + H2O => DIMP + H+ + Diphosphate | cytosol | 3.6.1.66 | WP_078768022.1 or WP_078768263.1 | -
NTD12: 5'-nucleotidase (dIMP) | DIMP + H2O => Deoxyinosine + Phosphate | cytosol | - | WP_078767789.1 | -
NTPP5: Nucleoside triphosphate pyrophosphorylase (datp) | DATP + H2O => DAMP + H+ + Diphosphate | cytosol | 3.6.1.19 | WP_078768022.1 | -
NTD6: 5'-nucleotidase (dAMP) | DAMP + H2O => Deoxyadenosine + Phosphate | cytosol | 3.1.3.89 | WP_078767789.1 | -
RNDR2: Ribonucleoside-diphosphate reductase (GDP) | GDP + Reduced thioredoxin => DGDP + H2O + Oxidized thioredoxin | cytosol | 1.17.4.1 | WP_078768608.1 | -
DGK1: Deoxyguanylate kinase (dGMP:ATP) | ATP + DGMP <=> ADP + DGDP | cytosol | 2.7.4.8 | WP_078768450.1 | -
NDPK5: Nucleoside-diphosphate kinase (ATP:dGDP) | ATP + DGDP <=> ADP + DGTP | cytosol | 2.7.4.6 | WP_078768209.1 | -
NTPP1: Nucleoside triphosphate pyrophosphorylase (dgtp) | DGTP + H2O => DGMP + H+ + Diphosphate | cytosol | 3.6.1.19 | WP_078768022.1 | -
NTD8: 5'-nucleotidase (dGMP) | DGMP + H2O => Deoxyguanosine + Phosphate | cytosol | 3.1.3.89 | WP_078767789.1 | -
NTPTP1: Nucleoside triphosphate tripolyhydrolase | DGTP + H2O => Deoxyguanosine + Inorganic triphosphate | cytosol | 3.1.5.1 | WP_078768424.1 | -
RNDR4: Ribonucleoside-diphosphate reductase (UDP) | Reduced thioredoxin + UDP => DUDP + H2O + Oxidized thioredoxin | cytosol | 1.17.4.1 | WP_078768608.1 | -
RNTR1: Ribonucleoside triphosphate reductase  ATP | ATP + Reduced thioredoxin => DATP + H2O + Oxidized thioredoxin | cytosol | 1.17.4.2 | WP_078768860.1 | -
RNTR2: Ribonucleoside triphosphate reductase  GTP | GTP + Reduced thioredoxin => DGTP + H2O + Oxidized thioredoxin | cytosol | 1.17.4.2 | WP_078768860.1 | -